allantoin degradation to ureidoglycolate II (ammonia producing)

Organism: Carica papaya
Source: PapayaCyc enzyme list, placed on PMN pathways by enzyme name (computationally predicted pathway/genome database)

Reactions in order:
1. (S)-(+)-allantoin [out] + H+ [out] => (S)-(+)-allantoin [in] + H+ [in] (TRANS-RXN0-444; location: inner membrane (sensu Gram-negative Bacteria))
   no enzyme is linked to this step in the database
2. (S)-(+)-allantoin + H2O => H+ + allantoate (EC 3.5.2.5; ALLANTOINASE-RXN)
   enzyme: allantoinase, encoded by EVM.TU.SUPERCONTIG_27.55
3. 2 H+ + allantoate + H2O => (S)-ureidoglycine + ammonium + CO2 (EC 3.5.3.9; ALLANTOATE-DEIMINASE-RXN)
   enzyme: allantoate amidohydrolase, encoded by EVM.TU.SUPERCONTIG_30.120
4. (S)-ureidoglycine + H2O => (S)-ureidoglycolate + ammonium (EC 3.5.3.26; URUR-RXN)
   enzyme: (S)-ureidoglycine aminohydrolase, encoded by EVM.TU.SUPERCONTIG_3814.1, EVM.TU.SUPERCONTIG_98.35, EVM.TU.SUPERCONTIG_98.38

Genes (5): EVM.TU.SUPERCONTIG_27.55, EVM.TU.SUPERCONTIG_30.120, EVM.TU.SUPERCONTIG_3814.1, EVM.TU.SUPERCONTIG_98.35, EVM.TU.SUPERCONTIG_98.38

Identifier: PWY-5698
Pathway class: Allantoin Degradation
Part of: allantoin degradation to glyoxylate II
Evidence in the reference record: experimental

Summary (from the reference record of this pathway):
Many organisms that degrade (S)-(+)-allantoin do so with the concomitant production of ammonia. There are two steps in which ammonia can form during allantoin degradation, and the first of them is the conversion of allantoate to (S)-ureidoglycolate by the enzyme allantoate amidohydrolase, which occurs via the intermediate a (-)-ureidoglycine. Other organisms can perform this conversion in a single step with production of urea (see allantoin degradation to ureidoglycolate I (urea producing)).
